Pathway: Cationic antimicrobial peptide (CAMP) resistance - Suicoccus acidiformans
KEGG pathway abae01503
Organism: Suicoccus acidiformans (Prokaryotes > Bacteria > Bacilli > Suicoccus)
The steps and any description are KEGG's general ones. This genome's genes are matched to them by orthology.
Class: Human Diseases > Drug resistance: antimicrobial

[Genes]
* CL176_07930: hypothetical protein [K01448; EC 3.5.1.28]
* CL176_00715: serine protease [K04771; EC 3.4.21.107]
